Lipoprotein biosynthesis (diacylglyceryl transfer) in Streptomyces angustmyceticus

Class: Protein modification. Proteins placed by automatic annotation (unreviewed entries).

Member: phosphatidylglycerol--prolipoprotein diacylglyceryl transferase (EC 2.5.1.145). Genes: lgt1 (San01_68360, A0A5J4LVM5)
  L-cysteinyl-[prolipoprotein] + a 1,2-diacyl-sn-glycero-3-phospho-(1'-sn-glycerol) = an S-1,2-diacyl-sn-glyceryl-L-cysteinyl-[prolipoprotein] + sn-glycerol 1-phosphate + H(+) [RHEA:56712]
